Pathway: Riboflavin metabolism - Brachyistius frenatus (kelp perch)
KEGG pathway bfre00740
Organism: Brachyistius frenatus (kelp perch) (Eukaryotes > Animals > Fishes > other Teleostei)
Derived from the reference map by orthology, which does not show that the pathway is active here.
Class: Metabolism > Metabolism of cofactors and vitamins

Reactions:
* Riboflavin => FMN. ATP + Riboflavin <=> ADP + FMN (R00549, EC 2.7.1.26). Catalysed by riboflavin kinase: rfk (138621401).
* FMN => FAD. ATP + FMN <=> Diphosphate + FAD (R00161, EC 2.7.7.2). Catalysed by FAD synthetase: flad1 (138619450).
* FMN => Riboflavin. FMN + H2O <=> Riboflavin + Orthophosphate (R00548, EC 3.1.3.2). Catalysed by lysosomal acid phosphatase: acp2 (138629265).
* Riboflavin => Reduced riboflavin. Reduced riboflavin + NADP+ <=> Riboflavin + NADPH + H+ (R05707, EC 1.5.1.30). Catalysed by biliverdin reductase / flavin reductase: blvrb (138632581).
* FAD => FMN. FAD + H2O <=> AMP + FMN (R00160, EC 3.6.1.9). Catalysed by ectonucleotide pyrophosphatase/phosphodiesterase family member 1/3: 138627735, enpp1 (138631937).
* FAD => FADH2. FAD + NADPH + H+ <=> FADH2 + NADP+ (R09520, EC 1.5.1.30). Catalysed by biliverdin reductase / flavin reductase: blvrb.
